Organism: Rattus norvegicus (translated from human by orthology)

Regulation collected from pathway and interaction resources:
- Fancl activates [this gene product] [ACSN, HINT, SIGNOR, SPIKE, Wang; PMID 12535671, 12972610, 14988723, 15136767, 16697054, 18550849, 18931676, 19282663, 19622404, 19686080, 19772495, 19847258, 20832754, 21948210, 22266823, 22615860, 22657828, 23253856, 23444773, 24089143, 24095737, 8020957, 24623813, 25489943, 27986371, 28162934, 30335751, 30456385, 31253762, 32092106, 32420600, 32510829, 33686268, 36385258, 17396147, 18985065, 19622405]
- A6J4J4 activates [this gene product] [ACSN, BEL-Large-Corpus, Cui2007, HINT, HPRD, HPRD-phos, Lit-BM-17, NCI-PID, NetworKIN, PhosphoPoint, PhosphoSite, REACH, SIGNOR, SPIKE, Sparser, Wang, dbPTM, iPTMnet, phosphoELM; PMID 11877377, 12086603, 12607003, 15459660, 15964794, 16163361, 17303408, 23847781, 14499622, 20068231, 17570479, 16943440, 12427531, 12507559, 12612651, 14599770, 14667412, 15057286, 15279770, 15279794, 15279810, 15607958, 15979372, 16280053, 19101576, 19774700, 21466974, 22057367, 25891850, 26520367, 27094386, 28552166, 28825622, 32585979, 17525332]
- Fance activates [this gene product] [ACSN, BioGRID, Cui2007, HINT, HPRD, IntAct, Lit-BM-17, SPIKE, Wang; PMID 12535671, 12972610, 14988723, 15136767, 16697054, 18550849, 18931676, 19282663, 19622404, 19686080, 19772495, 19847258, 20832754, 21948210, 22266823, 22615860, 22657828, 23253856, 23444773, 24089143, 24095737, 8020957, 17308347, 12093742, 12649160, 15115758, 16127171, 16513431, 24451376, 33686268, 19704162, 26277624, 17145710]
- Blm activates [this gene product] [ACSN, HPRD, InnateDB, SPIKE; PMID 12535671, 12972610, 14988723, 15136767, 16697054, 18550849, 18931676, 19282663, 19622404, 19686080, 19772495, 19847258, 20832754, 21948210, 22266823, 22615860, 22657828, 23253856, 23444773, 24089143, 24095737, 8020957, 15257300, 25135477, 19622405]
- Fanca activates [this gene product] [ACSN, HINT, Wang; PMID 12535671, 12972610, 14988723, 15136767, 16697054, 18550849, 18931676, 19282663, 19622404, 19686080, 19772495, 19847258, 20832754, 21948210, 22266823, 22615860, 22657828, 23253856, 23444773, 24089143, 24095737, 8020957, 33686268]
- Fancc activates [this gene product] [ACSN, HPRD, Wang; PMID 12535671, 12972610, 14988723, 15136767, 16697054, 18550849, 18931676, 19282663, 19622404, 19686080, 19772495, 19847258, 20832754, 21948210, 22266823, 22615860, 22657828, 23253856, 23444773, 24089143, 24095737, 8020957, 11751423]
- A6JAA9 activates [this gene product] [ACSN, Wang; PMID 12535671, 12972610, 14988723, 15136767, 16697054, 18550849, 18931676, 19282663, 19622404, 19686080, 19772495, 19847258, 20832754, 21948210, 22266823, 22615860, 22657828, 23253856, 23444773, 24089143, 24095737, 8020957]
- Faap100 activates [this gene product] [ACSN, Wang; PMID 12535671, 12972610, 14988723, 15136767, 16697054, 18550849, 18931676, 19282663, 19622404, 19686080, 19772495, 19847258, 20832754, 21948210, 22266823, 22615860, 22657828, 23253856, 23444773, 24089143, 24095737, 8020957]
- Fancb activates [this gene product] [ACSN, Wang; PMID 12535671, 12972610, 14988723, 15136767, 16697054, 18550849, 18931676, 19282663, 19622404, 19686080, 19772495, 19847258, 20832754, 21948210, 22266823, 22615860, 22657828, 23253856, 23444773, 24089143, 24095737, 8020957]
- Fancf activates [this gene product] [ACSN, Wang; PMID 12535671, 12972610, 14988723, 15136767, 16697054, 18550849, 18931676, 19282663, 19622404, 19686080, 19772495, 19847258, 20832754, 21948210, 22266823, 22615860, 22657828, 23253856, 23444773, 24089143, 24095737, 8020957]
- Fancg activates [this gene product] [ACSN, Wang; PMID 12535671, 12972610, 14988723, 15136767, 16697054, 18550849, 18931676, 19282663, 19622404, 19686080, 19772495, 19847258, 20832754, 21948210, 22266823, 22615860, 22657828, 23253856, 23444773, 24089143, 24095737, 8020957]
- Fancm activates [this gene product] [ACSN, Wang; PMID 12535671, 12972610, 14988723, 15136767, 16697054, 18550849, 18931676, 19282663, 19622404, 19686080, 19772495, 19847258, 20832754, 21948210, 22266823, 22615860, 22657828, 23253856, 23444773, 24089143, 24095737, 8020957]
- Hes1 (Transcription factor HES-1) activates [this gene product] [ACSN, Wang; PMID 12535671, 12972610, 14988723, 15136767, 16697054, 18550849, 18931676, 19282663, 19622404, 19686080, 19772495, 19847258, 20832754, 21948210, 22266823, 22615860, 22657828, 23253856, 23444773, 24089143, 24095737, 8020957]
- Fanci activates [this gene product] [BioGRID, HINT, HPRD, Lit-BM-17, SPIKE, Wang; PMID 17460694, 18931676, 19561358, 21719678, 25168188, 27773793, 20603015, 24451376, 25319828, 25862789, 28575658, 28684355, 30456385, 32269332, 32510829, 33686268, 33795880, 36170365, 36385258, 22855611, 24623813]
- Usp1 (Ubiquitin carboxyl-terminal hydrolase 1) inhibits (majority of sources) or activates [this gene product] [ACSN, BioGRID, HINT, HPRD, SIGNOR, SPIKE, Wang; PMID 18082604, 18082605, 18931676, 19075014, 19217432, 19264559, 19622404, 19686080, 23589330, 36170365, 15694335, 27986371, 30456385, 31253762, 32510829, 33795880, 36385258, 16633336]
- Chek1 (Serine/threonine-protein kinase Chk1) activates [this gene product] [ACSN, PhosphoSite, REACH, SIGNOR, SPIKE, iPTMnet; PMID 14988723, 15459660, 15798197, 17102137, 17116885, 17296725, 17384638, 17582221, 18677104, 18931676, 19686080, 19793801, 19861535, 22057367]
- Atr activates [this gene product] [BioGRID, Cui2007, HINT, HPRD, NCI-PID, PhosphoSite, REACH, RLIMS-P, SIGNOR, SPIKE, Wang, iPTMnet, phosphoELM; PMID 14988723, 16943440, 22258451, 19101576, 22057367, 27094386, 27713304, 15616588, 18077418, 18082599]
- Wdr48 activates [this gene product] [ACSN, Wang; PMID 18082604, 18082605, 18931676, 19075014, 19217432, 19264559, 19622404, 19686080, 23589330]
- A6ICD0 activates [this gene product] [ACSN, HINT, SPIKE, Wang; PMID 12239151, 18931676, 19622404, 19686080, 22615860, 26046368, 33686268, 17768402]
- A6HJD2 activates [this gene product] [HINT, HPRD, Lit-BM-17, SIGNOR, SPIKE, Wang; PMID 11239454, 12239151, 12887909, 14499622, 25652403, 12485996, 16713569]
- Mre11 acts on [this gene product] [HPRD, HPRD-phos, IntAct, PhosphoSite, Sparser, phosphoELM; PMID 12447395, 19609304, 15279810]
- Csnk2a1 (Casein kinase II subunit alpha) inhibits [this gene product] [PhosphoSite, SIGNOR; PMID 31167143]
- Rad18 activates [this gene product] [SIGNOR; PMID 26871286]
- Signalling regulators without a cited paper, each activates [this gene product]: A6JA02, Bard1, Trex1 [Wang]
- E2f4 induces transcription of [this gene product] [ENCODE-proximal, HTRI, HTRIdb, DoRothEA confidence D; PMID 11799066, 17531812]
- A0A0G2JSI8 regulates transcription of [this gene product] [HTRIdb; PMID 20610535]
- Binding partners, no direction known: A0A8I6GJP5 [BioGRID, HPRD, KEGG; PMID 30818369, 12239151]; A6K3M4 [SPIKE; PMID 18469862]; Nbn [HPRD, IntAct; PMID 12447395, 19609304]; Pcna [SPIKE; PMID 19704162]; Rbbp8 [BioGRID, HINT; PMID 24556218, 24794430, 24794434]; Tnfrsf1a [CancerCellMap, HPRD, NetPath, SPIKE, Wang; PMID 14743216, 17145710]; Tnfrsf1b [CancerCellMap, HPRD, NetPath, SPIKE, Wang; PMID 14743216, 17145710]; Ubb [Cui2007, HPRD, Wang; PMID 15694335]; Ubc [BioGRID, HINT; PMID 29463306, 22855611, 32269332, 36170365]

Target: Fancd2
Identifier: A0A8I5XW04